Tetrahydrofolylpolyglutamate biosynthesis in Erythrocercus mccallii

Class: Cofactor biosynthesis. Proteins placed by automatic annotation (unreviewed entries).

Member: tetrahydrofolate synthase (EC 6.3.2.17). Genes: Fpgs (ERYMCC_R13244, A0A7K5Q6V5)
  (6S)-5,6,7,8-tetrahydrofolyl-(gamma-L-Glu)(n) + L-glutamate + ATP = (6S)-5,6,7,8-tetrahydrofolyl-(gamma-L-Glu)(n+1) + ADP + phosphate + H(+) [RHEA:10580]
